Pathway: Biosynthesis of unsaturated fatty acids - Candidatus Filomicrobium marinum Y
KEGG pathway fiy01040
Organism: Candidatus Filomicrobium marinum Y (Prokaryotes > Bacteria > Alphaproteobacteria > Filomicrobium)
Projected from a reference pathway through KEGG orthologs, so not all of it need apply to this organism.
Class: Metabolism > Lipid metabolism

Reactions
Palmitoyl-CoA => Hexadecanoic acid. Palmitoyl-CoA + H2O <=> CoA + Hexadecanoic acid (R01274, EC 3.1.2.2, 3.1.2.20, 3.1.2.-). Catalysed by acyl-CoA thioesterase I: BN1229_v1_1084; acyl-CoA thioesterase II: tesB (BN1229_v1_1040).

Compounds on the reference map, across all species
Palmitoyl-CoA; Arachidonate; Hexadecanoic acid; Stearoyl-CoA; Oleoyl-CoA; (9Z)-Octadecenoic acid; Oleoyl-[acyl-carrier protein]; Octadecanoic acid; Linoleate; Eicosanoyl-CoA; Linoleoyl-CoA; Arachidonyl-CoA; gamma-Linolenoyl-CoA; Dihomo-gamma-linolenate; 8,11,14-Eicosatrienoyl-CoA; Octadecanoyl-[acyl-carrier protein]; Hexadecanoyl-[acp]; Icosanoic acid; (6Z,9Z,12Z)-Octadecatrienoic acid; (9Z,12Z,15Z)-Octadecatrienoic acid; (5Z,8Z,11Z,14Z,17Z)-Icosapentaenoic acid; (4Z,7Z,10Z,13Z,16Z,19Z)-Docosahexaenoic acid; Docosanoic acid; Erucic acid; Tetracosanoic acid; (15Z)-Tetracosenoic acid; Linoleoyl-[acyl-carrier protein]; alpha-Linolenoyl-ACP; (9Z,12Z,15Z)-Octadecatrienoyl-CoA; (6Z,9Z,12Z,15Z)-Octadecatetraenoyl-CoA; (8Z,11Z,14Z,17Z)-Icosatetraenoyl-CoA; (5Z,8Z,11Z,14Z,17Z)-Icosapentaenoyl-CoA; (7Z,10Z,13Z,16Z,19Z)-Docosapentaenoyl-CoA; (9Z,12Z,15Z,18Z,21Z)-Tetracosapentaenoyl-CoA; (6Z,9Z,12Z,15Z,18Z,21Z)-Tetracosahexaenoyl-CoA; (4Z,7Z,10Z,13Z,16Z,19Z)-Docosahexaenoyl-CoA; (7Z,10Z,13Z,16Z)-Docosatetraenoyl-CoA; (9Z,12Z,15Z,18Z)-Tetracosatetraenoyl-CoA; (6Z,9Z,12Z,15Z,18Z)-Tetracosapentaenoyl-CoA; (4Z,7Z,10Z,13Z,16Z)-Docosapentaenoyl-CoA; (11Z,14Z,17Z)-Icosatrienoyl-CoA; (11Z,14Z)-Icosadienoyl-CoA; (7Z,10Z,13Z,16Z,19Z)-Docosapentaenoic acid; Icosatrienoic acid; Icosadienoic acid; Icosenoic acid; Adrenic acid; Docosanoyl-CoA; Tetracosanoyl-CoA; Icosenoyl-CoA; Docosenoyl-CoA; Tetracosenoyl-CoA; (13Z,16Z)-Docosadienoic acid; (13Z,16Z)-Docosadienoyl-CoA; Ximenoyl-CoA; Palmitoleoyl-CoA; Cerotoyl-CoA; Montanoyl-CoA; (6Z,9Z)-Octadecadienoyl-CoA; (8Z,11Z)-Icosadienoyl-CoA; (5Z,8Z,11Z)-Icosatrienoyl-CoA; (7Z,10Z,13Z)-Docosatrienoyl-CoA; Sapienoyl-CoA; cis-Vaccenoyl-CoA; Paullinoyl-CoA; (11Z,14Z,17Z,20Z,23Z)-Hexacosapentaenoyl-CoA; (13Z,16Z,19Z,22Z,25Z)-Octacosapentaenoyl-CoA; (8Z,11Z,14Z,17Z,20Z,23Z)-Hexacosahexaenoyl-CoA; (10Z,13Z,16Z,19Z,22Z,25Z)-Octacosahexaenoyl-CoA; (11Z,14Z,17Z,20Z)-Hexacosatetraenoyl-CoA; (13Z,16Z,19Z,22Z)-Octacosatetraenoyl-CoA; (8Z,11Z,14Z,17Z,20Z)-Hexacosapentaenoyl-CoA; (10Z,13Z,16Z,19Z,22Z)-Octacosapentaenoyl-CoA; (6Z,9Z)-Hexadecadienoyl-CoA
